S-adenosyl-L-methionine biosynthesis in Marixanthomonas ophiurae

Class: Amino-acid biosynthesis. Proteins placed by automatic annotation (unreviewed entries).

Sub-pathway: S-adenosyl-L-methionine from L-methionine
Step 1 of 1: methionine adenosyltransferase (EC 2.5.1.6). Genes: metK (DZ858_06775, A0A3E1QCB6)
  L-methionine + ATP + H2O = S-adenosyl-L-methionine + phosphate + diphosphate [RHEA:21080]
